D-tagatose 6-phosphate degradation in Secundilactobacillus oryzae JCM 18671

Class: Carbohydrate metabolism. Proteins placed by automatic annotation (unreviewed entries).

Sub-pathway: D-glyceraldehyde 3-phosphate and glycerone phosphate from D-tagatose 6-phosphate
Step 2 of 2: tagatose-bisphosphate aldolase (EC 4.1.2.40). Genes: lacD (LOSG293_180510, A0A081BJ71)
  D-tagatofuranose 1,6-bisphosphate = D-glyceraldehyde 3-phosphate + dihydroxyacetone phosphate [RHEA:22948]
